MapMan bin: Protein translocation > peroxisome > importomer translocation system > cargo-receptor docking complex > component Pex13
Species: Glycine max
Database: MapMan bin assignment (MapMan store resource 533)
Identifier: 23.4.1.2.1
Parent bin: Protein translocation > peroxisome > importomer translocation system > cargo-receptor docking complex

Genes assigned to this bin (3):
- LOC100775500 (peroxisomal membrane protein 13)
- LOC100788885 (peroxisomal membrane protein 13)
- LOC100820349 (peroxisomal membrane protein 13)
